Protoporphyrin-IX biosynthesis in Olleya namhaensis

Class: Porphyrin-containing compound metabolism. Proteins placed by automatic annotation (unreviewed entries).

Sub-pathway: 5-aminolevulinate from L-glutamyl-tRNA(Glu)
Step 1 of 2: glutamyl-tRNA reductase (EC 1.2.1.70). Genes: hemA (SAMN05443431_101579, A0A1I3JWY3)
  (S)-4-amino-5-oxopentanoate + tRNA(Glu) + NADP(+) = L-glutamyl-tRNA(Glu) + NADPH + H(+) [RHEA:12344]
Step 2 of 2: glutamate-1-semialdehyde 2,1-aminomutase (EC 5.4.3.8). Genes: hemL (SAMN05443431_11514, A0A1I3T7Y1)
  (S)-4-amino-5-oxopentanoate = 5-aminolevulinate [RHEA:14265]

Sub-pathway: coproporphyrinogen-III from 5-aminolevulinate
Step 1 of 4: porphobilinogen synthase (EC 4.2.1.24). Genes: SAMN05443431_101570 (A0A1I3JVD0)
  2 5-aminolevulinate = porphobilinogen + 2 H2O + H(+) [RHEA:24064]
Step 4 of 4: uroporphyrinogen decarboxylase (EC 4.1.1.37). Genes: hemE (SAMN05443431_101576, A0A1I3JVT2)
  uroporphyrinogen III + 4 H(+) = coproporphyrinogen III + 4 CO2 [RHEA:19865]

Sub-pathway: protoporphyrinogen-IX from coproporphyrinogen-III (AdoMet route)
Step 1 of 1: coproporphyrinogen dehydrogenase (EC 1.3.98.3). Genes: SAMN05443431_103226 (A0A1I3MNB8)
  coproporphyrinogen III + 2 S-adenosyl-L-methionine = protoporphyrinogen IX + 2 5'-deoxyadenosine + 2 L-methionine + 2 CO2 [RHEA:15425]

Sub-pathway: protoporphyrin-IX from protoporphyrinogen-IX
Step 1 of 1. Genes: SAMN05443431_101585 (A0A1I3JWI0)
  protoporphyrinogen IX + 3 A = protoporphyrin IX + 3 AH2 [RHEA:62000]
